XMP biosynthesis via de novo pathway in Methylobacterium phyllostachyos

Class: Purine metabolism. Proteins placed by automatic annotation (unreviewed entries).

Sub-pathway: XMP from IMP
Step 1 of 1: IMP dehydrogenase (EC 1.1.1.205). Genes: guaB (SAMN05216360_103219, A0A1G9VKS5)
  IMP + NAD(+) + H2O = XMP + NADH + H(+) [RHEA:11708]
